EMBL GEMs Chitinophaga rupis DSM 21039: Exchange and demand reactions
Organism: Chitinophaga rupis DSM 21039
161 reactions.

Boundary reactions, extracellular space, both ways: D-Glucose; H2O; H+; 2-Phosphoglycolate; L-Leucine; 3 Hydroxyphenylacetic acid; 3-Methylbutanoic acid; 4-Hydroxybenzaldehyde; 4-Hydroxy-benzyl alcohol; Chloride; 5-Dehydro-D-gluconate; L-Arabinose; Alpha-L-Arabinan (3 subunits); Acetaldehyde; Acetate; Phosphate; Adenosine; Ammonium; Adenine; 2-Oxoglutarate; L-Malate; D-Alanyl-D-alanine; L-Asparagine; D-Alanine; L-Glutamine; L-Arginine; Maltose; Amylose (n=300 repeat units, alpha-1,4-glc); D Arabinose; Fe3+; L-Lysine; Ornithine; L-Aspartate; L-Phenylalanine; Arsenite; Arsenate; Potassium; L-Proline; Cellobiose; Methanol; Butyrate (n-C4:0); Benzoate; Calcium; Catechol; Cellulose (n=4 repeating units); Choline sulfate; Citrate; Magnesium; Mn2+; Co2+; Zinc; Succinate; Formate; Oxalate; CO2; Cu2+; O2; L-Glutamate; Cytidine; Diacetyl; Deoxyadenosine; Deoxycytidine; Dihydroxyacetone; Dimethyl sulfide; Dimethyl sulfoxide; Deoxyribose; Deoxyuridine; Celluose (n=500 repeating units, beta-1,4 glc); Phosphoethanolamine KDO(2)-lipid (A); D-Galacturonate; Ethanolamine; Ethanol; H2; Fe2+; Enterochelin; L-Fucose; Fumarate; D-Glucose 1-phosphate; Alpha-D-Galactose 1-phosphate; D-Galactose; D-Galactonate; Reduced glutathione; D-Gluconate; D Gluconate; D-Glucuronate; Beta-1,3/1,4-glucan (Barley, n=1500, Glc beta1->3,4 Glc); Beta-1,3/1,4-glucan (Barley, n=6, Glc beta1->3,4 Glc); Beta-1,3/1,4-glucan (Barley, n=4, Glc beta1->3,4 Glc); Glycine betaine; Glycolate; Glycogen (n=1500 repeat units) (glc alpha 1,4/6 glc); Glycerol; 4-Amino-4-deoxy-L-arabinose modified core oligosaccharide lipid A (G. metallireducens, variant 2); Oxidized glutathione; Hydrogen peroxide; Guanine; Hydrogen sulfide; Protoheme; 4-Hydroxyphenylacetate; Hypoxanthine; Taurine; Isobutyrate; L-Idonate; L-Isoleucine; Indole; Myo-Inositol; KDO(2)-lipid IV(A); Alpha L Arabinan; Lactose; L-Lactate; Laminaribiose; Laminarin (n=30 repeat units, beta -1,3 glc); L-Lyxose; Maltoheptaose; Maltohexaose; Mannotetraose; Melibiose; Molybdate; Undecaprenyl diphosphate; Nitrous oxide; Nitrite; Nitrate; Nitric oxide; Uridine; Oxaloacetate; Undecaprenyl diphosphate galactose-rhamnose-mannose-abequose-acetyl; Orotate; Phenylacetic acid; Phthiocerol dimycocerosate A (Mtb); (R)-Pantothenate; Propionate (n-C3:0); Putrescine; Pyridoxine; Pyruvate; Sulfate; Urate; L-Valine; Raffinose; Ribitol; Spermidine; L-Rhamnose; Salmochelin-S4; D-Sorbitol; Shikimate; Sulfite; Sulfur; Thymidine; Trehalose; Thiosulfate; Undecaprenyl phosphate.
Boundary reactions, extracellular space, both ways: Xylan (12 backbone units, 3 glcur side chain); Xylan (4 backbone units, 1 glcur side chain); Xylan (8 backbone units, 2 glcur side chain); Xylotriose; D-Xylose; Xylobiose.
Boundary reactions, cytosol, leaves the system: P-Cresol; 5'-deoxyribose; Lipoate (protein bound); Molybdate; Siroheme.